IMP biosynthesis via de novo pathway in Candida maltosa Xu316

Class: Purine metabolism. Proteins placed by automatic annotation (unreviewed entries).

Sub-pathway: IMP from 5-formamido-1-(5-phospho-D-ribosyl)imidazole-4-carboxamide
Step 1 of 1: IMP cyclohydrolase (EC 3.5.4.10); phosphoribosylaminoimidazolecarboxamide formyltransferase (EC 2.1.2.3). Genes: G210_0729 (M3HMK4)
  IMP + H2O = 5-formamido-1-(5-phospho-D-ribosyl)imidazole-4-carboxamide [RHEA:18445]
  (6R)-10-formyltetrahydrofolate + 5-amino-1-(5-phospho-beta-D-ribosyl)imidazole-4-carboxamide = 5-formamido-1-(5-phospho-D-ribosyl)imidazole-4-carboxamide + (6S)-5,6,7,8-tetrahydrofolate [RHEA:22192]

Sub-pathway: N(1)-(5-phospho-D-ribosyl)glycinamide from 5-phospho-alpha-D-ribose 1-diphosphate
Step 1 of 2: amidophosphoribosyltransferase (EC 2.4.2.14). Genes: G210_4224 (M3IH38)
  5-phospho-beta-D-ribosylamine + L-glutamate + diphosphate = 5-phospho-alpha-D-ribose 1-diphosphate + L-glutamine + H2O [RHEA:14905]

Sub-pathway: N(2)-formyl-N(1)-(5-phospho-D-ribosyl)glycinamide from N(1)-(5-phospho-D-ribosyl)glycinamide (10-formyl THF route)
Step 1 of 1: phosphoribosylglycinamide formyltransferase 1 (EC 2.1.2.2). Genes: G210_0134 (M3K6K6)
  N(1)-(5-phospho-beta-D-ribosyl)glycinamide + (6R)-10-formyltetrahydrofolate = N(2)-formyl-N(1)-(5-phospho-beta-D-ribosyl)glycinamide + (6S)-5,6,7,8-tetrahydrofolate + H(+) [RHEA:15053]

Sub-pathway: 5-amino-1-(5-phospho-D-ribosyl)imidazole from N(2)-formyl-N(1)-(5-phospho-D-ribosyl)glycinamide
Step 1 of 2: phosphoribosylformylglycinamidine synthase (EC 6.3.5.3). Genes: G210_0626 (M3K0D7)
  N(2)-formyl-N(1)-(5-phospho-beta-D-ribosyl)glycinamide + L-glutamine + ATP + H2O = 2-formamido-N(1)-(5-O-phospho-beta-D-ribosyl)acetamidine + L-glutamate + ADP + phosphate + H(+) [RHEA:17129]
Step 2 of 2: phosphoribosylformylglycinamidine cyclo-ligase (EC 6.3.3.1); phosphoribosylamine--glycine ligase (EC 6.3.4.13). Genes: G210_4211 (M3JTD1)
  2-formamido-N(1)-(5-O-phospho-beta-D-ribosyl)acetamidine + ATP = 5-amino-1-(5-phospho-beta-D-ribosyl)imidazole + ADP + phosphate + H(+) [RHEA:23032]
  5-phospho-beta-D-ribosylamine + glycine + ATP = N(1)-(5-phospho-beta-D-ribosyl)glycinamide + ADP + phosphate + H(+) [RHEA:17453]

Sub-pathway: 5-amino-1-(5-phospho-D-ribosyl)imidazole-4-carboxylate from 5-amino-1-(5-phospho-D-ribosyl)imidazole (carboxylase route)
Step 1 of 1: phosphoribosylaminoimidazole carboxylase (EC 4.1.1.21). Genes: G210_2541 (M3HSH6)
  5-amino-1-(5-phospho-D-ribosyl)imidazole-4-carboxylate + H(+) = 5-amino-1-(5-phospho-beta-D-ribosyl)imidazole + CO2 [RHEA:10792]

Sub-pathway: 5-amino-1-(5-phospho-D-ribosyl)imidazole-4-carboxamide from 5-amino-1-(5-phospho-D-ribosyl)imidazole-4-carboxylate
Step 1 of 2: phosphoribosylaminoimidazolesuccinocarboxamide synthase (EC 6.3.2.6). Genes: G210_0114 (M3K378)
  5-amino-1-(5-phospho-D-ribosyl)imidazole-4-carboxylate + L-aspartate + ATP = (2S)-2-[5-amino-1-(5-phospho-beta-D-ribosyl)imidazole-4-carboxamido]succinate + ADP + phosphate + 2 H(+) [RHEA:22628]
Step 2 of 2: adenylosuccinate lyase (EC 4.3.2.2). Genes: G210_0563 (M3J9L7)
  (2S)-2-[5-amino-1-(5-phospho-beta-D-ribosyl)imidazole-4-carboxamido]succinate = 5-amino-1-(5-phospho-beta-D-ribosyl)imidazole-4-carboxamide + fumarate [RHEA:23920]
  N(6)-(1,2-dicarboxyethyl)-AMP = fumarate + AMP [RHEA:16853]
